L-phenylalanine degradation in Falsiroseomonas algicola

Class: Amino-acid degradation. Proteins placed by automatic annotation (unreviewed entries).

Sub-pathway: acetoacetate and fumarate from L-phenylalanine
Step 4 of 6: homogentisate 1,2-dioxygenase (EC 1.13.11.5). Genes: hmgA (G3576_15000, A0A6M1LMU0)
  homogentisate + O2 = 4-maleylacetoacetate + H(+) [RHEA:15449]

Not placed at a step:
Other members. Genes: fahA (G3576_19015, A0A6M1LP06), fahA (G3576_25765, A0A6M1LSK8)
